A KEGG organism pathway
Organism: Vicugna pacos (alpaca) (Eukaryotes > Animals > Mammals > Artiodactyla)
The steps and any description are KEGG's general ones. This genome's genes are matched to them by orthology.

[Genes]
* 102537934: membrane cofactor protein isoform X1 [K04007]
* CD46 (102538201): membrane cofactor protein isoform X3 [K04007]
* 116279903: LOW QUALITY PROTEIN: membrane cofactor protein-like [K04007]
* CD80 (102538175): T-lymphocyte activation antigen CD80 isoform X1 [K05412]
* CD86 (102527964): T-lymphocyte activation antigen CD86 isoform X1 [K05413]
* CXADR (102544733): coxsackievirus and adenovirus receptor [K06788]

This pathway is Virion - Adenovirus - Vicugna pacos (alpaca).
KEGG pathway vpc03267
Class: Genetic Information Processing > Information processing in viruses
